Nup153
Organism: Mus musculus (translated from human by orthology)
Identifier: Q80WR0

Regulation collected from pathway and interaction resources:
Phosphorylation at Ser258 by Mapk1 [HPRD, PhosphoSite, phosphoELM]; Mapk3 [HPRD, PhosphoSite, phosphoELM]
Phosphorylation at Ser321 by Mapk1 [HPRD, PhosphoSite]; Mapk3 [HPRD, PhosphoSite]
Phosphorylation at Ser331 by Chek1 [HPRD, PhosphoSite, phosphoELM]
Phosphorylation at Ser335 by Mapk1 [HPRD, PhosphoSite, phosphoELM]; Mapk3 [HPRD, PhosphoSite, phosphoELM]
Phosphorylation at Ser339 by Mapk1 [HPRD, PhosphoSite, phosphoELM]; Mapk3 [HPRD, PhosphoSite, phosphoELM]
Phosphorylation at Thr370 by Mapk1 [HPRD, PhosphoSite, phosphoELM]; Mapk3 [HPRD, PhosphoSite, phosphoELM]
Phosphorylation at Ser514 by Mapk1 [HPRD, PhosphoSite, phosphoELM]; Mapk3 [HPRD, PhosphoSite, phosphoELM]
Phosphorylation at Ser520 by Mapk1 [HPRD, PhosphoSite, phosphoELM]; Mapk3 [HPRD, PhosphoSite, phosphoELM]
Phosphorylation at Ser527 by Mapk1 [HPRD, PhosphoSite, SIGNOR, phosphoELM; PMID 19767751]; Mapk3 [HPRD, PhosphoSite, SIGNOR, phosphoELM; PMID 19767751]